L-serine biosynthesis in Niastella populi

Class: Amino-acid biosynthesis. Proteins placed by automatic annotation (unreviewed entries).

Sub-pathway: L-serine from 3-phospho-D-glycerate
Step 1 of 3: phosphoglycerate dehydrogenase (EC 1.1.1.95); 2-oxoglutarate reductase (EC 1.1.1.399). Genes: A4R26_22655 (A0A1V9FK80)
  (2R)-3-phosphoglycerate + NAD(+) = 3-phosphooxypyruvate + NADH + H(+) [RHEA:12641]
  (R)-2-hydroxyglutarate + NAD(+) = 2-oxoglutarate + NADH + H(+) [RHEA:49612]
Step 2 of 3: phosphoserine transaminase (EC 2.6.1.52). Genes: serC (A4R26_03185, A0A1V9FJD4)
  O-phospho-L-serine + 2-oxoglutarate = 3-phosphooxypyruvate + L-glutamate [RHEA:14329]
  4-(phosphooxy)-L-threonine + 2-oxoglutarate = (R)-3-hydroxy-2-oxo-4-phosphooxybutanoate + L-glutamate [RHEA:16573]
